L-homocysteine biosynthesis in Methyloceanibacter methanicus

Class: Amino-acid biosynthesis. Proteins placed by automatic annotation (unreviewed entries).

Sub-pathway: L-homocysteine from S-adenosyl-L-homocysteine
Step 1 of 1: adenosylhomocysteinase (EC 3.13.2.1). Genes: ahcY (AUC68_01500, A0A1E3W2V7)
  S-adenosyl-L-homocysteine + H2O = L-homocysteine + adenosine [RHEA:21708]
